A KEGG organism pathway
Organism: Proteiniphilum saccharofermentans (Prokaryotes > Bacteria > Bacteroidota > Proteiniphilum)
Projected from a reference pathway through KEGG orthologs, so not all of it need apply to this organism.

[Reactions]
  Chloroacetic acid => Glycolate. Chloroacetic acid + H2O <=> Glycolate + Hydrochloric acid (R05287, EC 3.8.1.2). Catalysed by 2-haloacid dehalogenase: PSM36_2725.
  4-Chlorocatechol => 5-Chloro-2-hydroxymuconic semialdehyde. 4-Chlorocatechol + Oxygen <=> 5-Chloro-2-hydroxymuconic semialdehyde (R05406, EC 1.13.11.2). Catalysed by catechol 2,3-dioxygenase: PSM36_1787.

This pathway is Chlorocyclohexane and chlorobenzene degradation - Proteiniphilum saccharofermentans.
KEGG pathway psac00361
Class: Metabolism > Xenobiotics biodegradation and metabolism
